Ligand: HMGB1
Organism: Bos taurus
Protein name: High mobility group protein B1

Receptors in cell-cell communication lists:
- AGER (Advanced glycation end product-specific receptor): listed by ConnectomeDB2025; inferred from the human pair; PMID 7592757
- CXCR4 (C-X-C chemokine receptor type 4): listed by ConnectomeDB2025; inferred from the human pair; PMID 22370717
- HAVCR2: listed by ConnectomeDB2025; inferred from the human pair; PMID 22842346
- ITGAV (Integrin alpha-V): listed by ConnectomeDB2025; inferred from the human pair; PMID 20826760
- ITGB3: listed by ConnectomeDB2025; inferred from the human pair; PMID 20826760
- LRP1: listed by ConnectomeDB2025; inferred from the human pair; PMID 36028175
- LY96 (Lymphocyte antigen 96): listed by ConnectomeDB2025; inferred from the human pair; PMID 25559892
- SCARA5 (Scavenger receptor class A member 5): listed by ConnectomeDB2025; inferred from the human pair; PMID 27647835
- SDC1 (Syndecan-1): listed by ConnectomeDB2025; inferred from the human pair; PMID 1369684
- TLR2 (Toll-like receptor 2): listed by ConnectomeDB2025; inferred from the human pair; PMID 19143470
- TLR4 (Toll-like receptor 4): listed by ConnectomeDB2025; inferred from the human pair; PMID 20348922
- TREM1 (Triggering receptor expressed on myeloid cells 1): listed by ConnectomeDB2025; inferred from the human pair; PMID 38203798